FCN2
Organism: Gallus gallus

Receptors in cell-cell communication lists:
- LRP1 (Low-density lipoprotein receptor-related protein 1): listed by ConnectomeDB2025; inferred from the human pair; PMID 21054788
- TLR4: listed by ConnectomeDB2025; inferred from the human pair; PMID 28844702